Target: A6HQ22
Organism: Rattus norvegicus (translated from human by orthology)
Identifier: A6HQ22

Regulation collected from pathway and interaction resources:
- Foxp3 regulates transcription of A6HQ22 [HTRIdb; PMID 20554955]